Alpha-ribazole biosynthesis in Nocardioides humilatus

Class: Nucleoside biosynthesis. Proteins placed by automatic annotation (unreviewed entries).

Sub-pathway: alpha-ribazole from 5,6-dimethylbenzimidazole
Step 1 of 2: nicotinate-nucleotide--dimethylbenzimidazole phosphoribosyltransferase (EC 2.4.2.21). Genes: cobT (F0U44_16545, A0A5B1L992)
  5,6-dimethylbenzimidazole + nicotinate beta-D-ribonucleotide = alpha-ribazole 5'-phosphate + nicotinate + H(+) [RHEA:11196]
